L-tryptophan degradation via kynurenine pathway in Zalophus californianus

Class: Amino-acid degradation. Proteins placed by automatic annotation (unreviewed entries).

Sub-pathway: L-kynurenine from L-tryptophan
Step 1 of 2: tryptophan 2,3-dioxygenase (EC 1.13.11.11). Genes: TDO2 (A0A6J2DGU5)
  L-tryptophan + O2 = N-formyl-L-kynurenine [RHEA:24536]
Step 2 of 2: arylformamidase (EC 3.5.1.9). Genes: AFMID (A0A6J2B0F6)
  N-formyl-L-kynurenine + H2O = L-kynurenine + formate + H(+) [RHEA:13009]
